Tetrahydrobiopterin biosynthesis in Penelope pileata

Class: Cofactor biosynthesis. Proteins placed by automatic annotation (unreviewed entries).

Other members. Genes: Pts (PENPIL_R09332, A0A851NE23)
